MapMan bin: Secondary metabolism > terpenoids > carotenoid biosynthesis > carotenes > phytoene desaturase (PDS)
Species: Capsicum annuum
Database: MapMan bin assignment (PLAZA 5.0)
Identifier: 9.1.6.1.2
Parent bin: Secondary metabolism > terpenoids > carotenoid biosynthesis > carotenes

Genes assigned to this bin (1):
- CAN.G790.47
